Pathway: Tryptophan metabolism - Chelonoidis abingdonii (Abingdon island giant tortoise)
KEGG pathway cabi00380
Organism: Chelonoidis abingdonii (Abingdon island giant tortoise) (Eukaryotes > Animals > Reptiles > Testudines)
Genes are placed on KEGG's reference pathway by orthology. The organism may not use every step.
Class: Metabolism > Amino acid metabolism

Tryptophan metabolism, tryptophan => kynurenine => 2-aminomuconate (module M00038, complete in this genome)
Step 1: L-Tryptophan => L-Formylkynurenine. L-Tryptophan + Oxygen <=> L-Formylkynurenine (R00678, EC 1.13.11.11, 1.13.11.52). Catalysed by tryptophan 2,3-dioxygenase: TDO2 (116824072); indoleamine 2,3-dioxygenase: 116821428, 116821432.
Step 2: L-Formylkynurenine => L-Kynurenine. L-Formylkynurenine + H2O <=> Formate + L-Kynurenine (R01959, EC 3.5.1.9). Catalysed by arylformamidase: AFMID (116835902).
Step 3: L-Kynurenine => 3-Hydroxy-L-kynurenine. L-Kynurenine + Oxygen + NADPH + H+ <=> 3-Hydroxy-L-kynurenine + NADP+ + H2O (R01960, EC 1.14.13.9). Catalysed by kynurenine 3-monooxygenase: KMO (116829079).
Step 4: 3-Hydroxy-L-kynurenine => 3-Hydroxyanthranilate. 3-Hydroxy-L-kynurenine + H2O <=> 3-Hydroxyanthranilate + L-Alanine (R02668, EC 3.7.1.3). Catalysed by kynureninase: KYNU (116829767).
Step 5: 3-Hydroxyanthranilate => 2-Amino-3-carboxymuconate semialdehyde. 3-Hydroxyanthranilate + Oxygen <=> 2-Amino-3-carboxymuconate semialdehyde (R02665, EC 1.13.11.6). Catalysed by 3-hydroxyanthranilate 3,4-dioxygenase: HAAO (116819182).
Step 6: 2-Amino-3-carboxymuconate semialdehyde => 2-Aminomuconate semialdehyde. 2-Amino-3-carboxymuconate semialdehyde <=> 2-Aminomuconate semialdehyde + CO2 (R04323, EC 4.1.1.45). Catalysed by aminocarboxymuconate-semialdehyde decarboxylase: ACMSD (116826046).
Step 7: 2-Aminomuconate semialdehyde => 2-Aminomuconate. 2-Aminomuconate semialdehyde + NAD+ + H2O <=> 2-Aminomuconate + H+ + NADH (R03889, EC 1.2.1.32). Catalysed by aminomuconate-semialdehyde dehydrogenase: ALDH8A1 (116827493).

Melatonin biosynthesis, animals, tryptophan => serotonin => melatonin (module M00037, complete in this genome)
Step 1: L-Tryptophan => 5-Hydroxy-L-tryptophan. Tetrahydrobiopterin + L-Tryptophan + Oxygen <=> 5-Hydroxy-L-tryptophan + Dihydrobiopterin + H2O (R01814, EC 1.14.16.4). Catalysed by tryptophan 5-monooxygenase: TPH2 (116817165), TPH1 (116838939).
Step 2: 5-Hydroxy-L-tryptophan => Serotonin. 5-Hydroxy-L-tryptophan <=> Serotonin + CO2 (R02701, EC 4.1.1.28). Catalysed by aromatic-L-amino-acid/L-tryptophan decarboxylase: DDC (116836610).
Step 3: Serotonin => N-Acetylserotonin. Acetyl-CoA + Serotonin <=> CoA + N-Acetylserotonin (R02911, EC 2.3.1.87). Catalysed by arylalkylamine N-acetyltransferase: AANAT (116832292).
Step 4: N-Acetylserotonin => Melatonin. S-Adenosyl-L-methionine + N-Acetylserotonin <=> S-Adenosyl-L-homocysteine + Melatonin (R03130, EC 2.1.1.4). Catalysed by acetylserotonin O-methyltransferase: 116816321, 116816338.

Further reactions
  L-Tryptophan => Tryptamine. L-Tryptophan <=> Tryptamine + CO2 (R00685, EC 4.1.1.105, 4.1.1.28). Catalysed by aromatic-L-amino-acid/L-tryptophan decarboxylase: DDC.
  3-Hydroxyanthranilate => Cinnavalininate. 2 3-Hydroxyanthranilate + 4 Oxygen <=> Cinnavalininate + 2 Superoxide + 2 Hydrogen peroxide + 2 H+ (R02670, EC 1.11.1.6). Catalysed by catalase: CAT (116819161).
  Indole-3-acetaldehyde => Indole-3-acetate. Indole-3-acetaldehyde + NAD+ + H2O <=> Indole-3-acetate + NADH + H+ (R02678, EC 1.2.1.3). Catalysed by aldehyde dehydrogenase (NAD+): ALDH3A2 (116827924), ALDH2 (116836705), ALDH16A1 (116840049); aldehyde dehydrogenase family 9 member A1: ALDH9A1 (116839902); aldehyde dehydrogenase family 7 member A1: ALDH7A1 (116835602).
  L-Tryptophan => Indolepyruvate. L-Tryptophan + H2O + Oxygen <=> Indolepyruvate + Ammonia + Hydrogen peroxide (R00677, EC 1.4.3.2). Catalysed by L-amino-acid oxidase: 116819430, 116820392, 116820393, 116820394.
  L-Formylkynurenine => Formylanthranilate. L-Formylkynurenine + H2O <=> Formylanthranilate + L-Alanine (R03936, EC 3.7.1.3). Catalysed by kynureninase: KYNU.
  Formylanthranilate => Anthranilate. Formylanthranilate + H2O <=> Formate + Anthranilate (R00988, EC 3.5.1.9). Catalysed by arylformamidase: AFMID.
  L-Kynurenine => Anthranilate. L-Kynurenine + H2O <=> Anthranilate + L-Alanine (R00987, EC 3.7.1.3). Catalysed by kynureninase: KYNU.
  L-Kynurenine => 4-(2-Aminophenyl)-2,4-dioxobutanoate. L-Kynurenine + 2-Oxoglutarate <=> 4-(2-Aminophenyl)-2,4-dioxobutanoate + L-Glutamate (R01956, EC 2.6.1.7). Catalysed by kynurenine---oxoglutarate transaminase / cysteine-S-conjugate beta-lyase / glutamine---phenylpyruvate transaminase: KYAT3 (116818835), KYAT1 (116835199); kynurenine/2-aminoadipate aminotransferase: 116838450.
  3-Hydroxy-L-kynurenine => 4-(2-Amino-3-hydroxyphenyl)-2,4-dioxobutanoate. 3-Hydroxy-L-kynurenine + 2-Oxoglutarate <=> 4-(2-Amino-3-hydroxyphenyl)-2,4-dioxobutanoate + L-Glutamate (R04171, EC 2.6.1.7). Catalysed by kynurenine---oxoglutarate transaminase / cysteine-S-conjugate beta-lyase / glutamine---phenylpyruvate transaminase: KYAT3, KYAT1; kynurenine/2-aminoadipate aminotransferase: 116838450.
  3-Hydroxykynurenamine => 4,8-Dihydroxyquinoline. 3-Hydroxykynurenamine + Oxygen <=> 4,8-Dihydroxyquinoline + Ammonia + Hydrogen peroxide (R04907, EC 1.4.3.4). Catalysed by monoamine oxidase: MAOB (116833977), 116833984.
  2-Oxoadipate => Glutaryl-CoA. 2-Oxoadipate + CoA + NAD+ <=> Glutaryl-CoA + CO2 + NADH + H+ (R01933, EC 1.2.1.-). Catalysed by dihydrolipoyl dehydrogenase: DLD (116838649); 2-oxoglutarate dehydrogenase E2 component (dihydrolipoamide succinyltransferase): DLST (116837476); 2-oxoadipate dehydrogenase E1 component: DHTKD1 (116835454).
  Glutaryl-CoA => Crotonoyl-CoA. Glutaryl-CoA + Electron-transferring flavoprotein <=> Crotonoyl-CoA + Reduced electron-transferring flavoprotein + CO2 (R02488, EC 1.3.8.6). Catalysed by glutaryl-CoA dehydrogenase: GCDH (116830381).
  Crotonoyl-CoA => (S)-3-Hydroxybutanoyl-CoA. (S)-3-Hydroxybutanoyl-CoA <=> Crotonoyl-CoA + H2O (R03026, EC 4.2.1.17). Catalysed by enoyl-CoA hydratase: ECHS1 (116834398); enoyl-CoA hydratase / 3-hydroxyacyl-CoA dehydrogenase / 3,2-trans-enoyl-CoA isomerase: EHHADH (116815340); enoyl-CoA hydratase / long-chain 3-hydroxyacyl-CoA dehydrogenase: HADHA (116823900).
  (S)-3-Hydroxybutanoyl-CoA => Acetoacetyl-CoA. (S)-3-Hydroxybutanoyl-CoA + NAD+ <=> Acetoacetyl-CoA + NADH + H+ (R01975, EC 1.1.1.35). Catalysed by 3-hydroxyacyl-CoA dehydrogenase: HADH (116837672); enoyl-CoA hydratase / 3-hydroxyacyl-CoA dehydrogenase / 3,2-trans-enoyl-CoA isomerase: EHHADH.
  Acetoacetyl-CoA => Acetyl-CoA. 2 Acetyl-CoA <=> CoA + Acetoacetyl-CoA (R00238, EC 2.3.1.9). Catalysed by acetyl-CoA C-acetyltransferase: ACAT2 (116820290), ACAT1 (116830985).
  5-Hydroxy-L-tryptophan => 5-Hydroxy-N-formylkynurenine. 5-Hydroxy-L-tryptophan + Oxygen <=> 5-Hydroxy-N-formylkynurenine (R02702, EC 1.13.11.52). Catalysed by indoleamine 2,3-dioxygenase: 116821428, 116821432.
  5-Hydroxy-N-formylkynurenine => 5-Hydroxykynurenine. 5-Hydroxy-N-formylkynurenine + H2O <=> 5-Hydroxykynurenine + Formate (R04911, EC 3.5.1.9). Catalysed by arylformamidase: AFMID.
  5-Hydroxykynurenine => 5-Hydroxykynurenamine. 5-Hydroxykynurenamine + CO2 <=> 5-Hydroxykynurenine (R04909, EC 4.1.1.28). Catalysed by aromatic-L-amino-acid/L-tryptophan decarboxylase: DDC.
  5-Hydroxykynurenamine => 4,6-Dihydroxyquinoline. 5-Hydroxykynurenamine + H2O + Oxygen <=> 4,6-Dihydroxyquinoline + Ammonia + Hydrogen peroxide + H2O (R04908, EC 1.4.3.4). Catalysed by monoamine oxidase: MAOB, 116833984.
  Serotonin => 5-Hydroxyindoleacetaldehyde. Serotonin + H2O + Oxygen <=> 5-Hydroxyindoleacetaldehyde + Ammonia + Hydrogen peroxide (R02908, EC 1.4.3.4). Catalysed by monoamine oxidase: MAOB, 116833984.
  5-Hydroxyindoleacetaldehyde => 5-Hydroxyindoleacetate. 5-Hydroxyindoleacetaldehyde + NAD+ + H2O <=> 5-Hydroxyindoleacetate + H+ + NADH (R04903, EC 1.2.1.3). Catalysed by aldehyde dehydrogenase (NAD+): ALDH3A2, ALDH2, ALDH16A1; aldehyde dehydrogenase family 9 member A1: ALDH9A1; aldehyde dehydrogenase family 7 member A1: ALDH7A1.
  5-Hydroxyindoleacetate => 5-Methoxyindoleacetate. S-Adenosyl-L-methionine + 5-Hydroxyindoleacetate <=> S-Adenosyl-L-homocysteine + 5-Methoxyindoleacetate (R04905, EC 2.1.1.4). Catalysed by acetylserotonin O-methyltransferase: 116816321, 116816338.
  5-Hydroxyindoleacetaldehyde => 5-Hydroxyindoleacetate. 5-Hydroxyindoleacetaldehyde + Oxygen + H2O <=> 5-Hydroxyindoleacetate + Hydrogen peroxide (R04904, EC 1.2.3.1). Catalysed by aldehyde oxidase: 116836083, 116836084.
  Serotonin => Formyl-5-hydroxykynurenamine. Serotonin + Oxygen <=> Formyl-5-hydroxykynurenamine (R02909, EC 1.13.11.52). Catalysed by indoleamine 2,3-dioxygenase: 116821428, 116821432.
  Melatonin => Formyl-N-acetyl-5-methoxykynurenamine. Melatonin + Oxygen <=> Formyl-N-acetyl-5-methoxykynurenamine (R03628, EC 1.13.11.52). Catalysed by indoleamine 2,3-dioxygenase: 116821428, 116821432.
  Melatonin => 6-Hydroxymelatonin. Melatonin + [Reduced NADPH---hemoprotein reductase] + Oxygen <=> 6-Hydroxymelatonin + [Oxidized NADPH---hemoprotein reductase] + H2O (R03629, EC 1.14.14.1). Catalysed by cytochrome P450 family 1 subfamily B1: CYP1B1 (116822556).
  Tryptamine => Indole-3-acetaldehyde. Tryptamine + H2O + Oxygen <=> Indole-3-acetaldehyde + Ammonia + Hydrogen peroxide (R02173, EC 1.4.3.22, 1.4.3.4). Catalysed by monoamine oxidase: MAOB, 116833984; diamine oxidase: AOC1 (116826256).

Modules complete in this genome
  Melatonin biosynthesis, animals, tryptophan => serotonin => melatonin (M00037)
  Tryptophan metabolism, tryptophan => kynurenine => 2-aminomuconate (M00038)
  NAD biosynthesis, tryptophan => quinolinate => NAD (M00912)
